Dimethylallyl diphosphate biosynthesis in Vibrio brasiliensis LMG 20546

Class: Isoprenoid biosynthesis. Proteins placed by automatic annotation (unreviewed entries).

Sub-pathway: dimethylallyl diphosphate from (2E)-4-hydroxy-3-methylbutenyl diphosphate
Step 1 of 1: 4-hydroxy-3-methylbut-2-enyl diphosphate reductase (EC 1.17.7.4). Genes: ispH (VIBR0546_00939, E8LSN1)
  isopentenyl diphosphate + 2 oxidized [2Fe-2S]-[ferredoxin] + H2O = (2E)-4-hydroxy-3-methylbut-2-enyl diphosphate + 2 reduced [2Fe-2S]-[ferredoxin] + 2 H(+) [RHEA:24488]
  dimethylallyl diphosphate + 2 oxidized [2Fe-2S]-[ferredoxin] + H2O = (2E)-4-hydroxy-3-methylbut-2-enyl diphosphate + 2 reduced [2Fe-2S]-[ferredoxin] + 2 H(+) [RHEA:24825]
